Penicillium chrysogenum (RamanLab/Metabolic-Modelling-of-the-ISS-Microbiome): Biotin metabolism
Organism: Penicillium chrysogenum
3 reactions and 4 genes.
The model file names no subsystems; reactions are grouped by the subsystem or pathway that their identifiers have in BiGG, VMH, KEGG or MetaCyc, so a group may be only a fragment of its pathway.

- L-Alanine + Pimeloyl-CoA -> 8-Amino-7-oxononanoate + CO2 + CoA in the cytosol. 6-carboxyhexanoyl-CoA:L-alanine C-carboxyhexanoyltransferase (decarboxylating) (EC 2.3.1.47), encoded by EN45_049810 and EN45_112130.
- 8-Amino-7-oxononanoate + S-Adenosyl-L-methionine -> 7-8-Diaminononanoate + S-Adenosyl-4-methylthio-2-oxobutanoate in the cytosol. S-Adenosyl-L-methionine:8-amino-7-oxononanoate aminotransferase (EC 2.6.1.62), encoded by EN45_013910 and EN45_084890.
- 7-8-Diaminononanoate + CO2 + ATP -> Phosphate + 3 H+ + ADP + Dethiobiotin in the cytosol. 7,8-Diaminononanoate:carbon-dioxide cyclo-ligase (EC 6.3.3.3), no gene assigned.